L-cysteine biosynthesis in Syntrophotalea carbinolica DSM 2380

Class: Amino-acid biosynthesis. Proteins placed by automatic annotation (unreviewed entries).

Sub-pathway: L-cysteine from L-serine
Step 1 of 2: serine O-acetyltransferase (EC 2.3.1.30). Genes: cysE (Pcar_1862, Q3A3F4)
  L-serine + acetyl-CoA = O-acetyl-L-serine + CoA [RHEA:24560]
Step 2 of 2: cysteine synthase (EC 2.5.1.47). Genes: cysM (Pcar_3005, Q3A067), cysK-1 (Pcar_2430, Q3A1T8), cysK-2 (Pcar_1718, Q3A3U6), cysK-3 (Pcar_1534, Q3A4C8)
  O-acetyl-L-serine + hydrogen sulfide = L-cysteine + acetate [RHEA:14829]
